L-arginine biosynthesis in Bartonella grahamii as4aup

Class: Amino-acid biosynthesis. Proteins placed by automatic annotation (unreviewed entries).

Sub-pathway: N(2)-acetyl-L-ornithine from L-glutamate
Step 1 of 4: amino-acid N-acetyltransferase (EC 2.3.1.1); glutamate N-acetyltransferase (EC 2.3.1.35). Genes: argJ (Bgr_02110, C6ABL1)
  L-glutamate + acetyl-CoA = N-acetyl-L-glutamate + CoA + H(+) [RHEA:24292]
  N(2)-acetyl-L-ornithine + L-glutamate = N-acetyl-L-glutamate + L-ornithine [RHEA:15349]
Step 2 of 4: acetylglutamate kinase (EC 2.7.2.8). Genes: argB (Bgr_00660, C6AB86)
  N-acetyl-L-glutamate + ATP = N-acetyl-L-glutamyl 5-phosphate + ADP [RHEA:14629]
Step 3 of 4: N-acetyl-gamma-glutamyl-phosphate reductase (EC 1.2.1.38). Genes: argC (Bgr_11500, C6ADZ9)
  N-acetyl-L-glutamate 5-semialdehyde + phosphate + NADP(+) = N-acetyl-L-glutamyl 5-phosphate + NADPH + H(+) [RHEA:21588]
Step 4 of 4: acetylornithine transaminase (EC 2.6.1.11). Genes: argD (Bgr_01060, C6ABC3)
  N(2)-acetyl-L-ornithine + 2-oxoglutarate = N-acetyl-L-glutamate 5-semialdehyde + L-glutamate [RHEA:18049]

Sub-pathway: carbamoyl phosphate from bicarbonate
Step 1 of 1: carbamoyl-phosphate synthase (glutamine-hydrolyzing) (EC 6.3.5.5). Genes: carA (Bgr_14300, C6AEM6)
  hydrogencarbonate + L-glutamine + 2 ATP + H2O = carbamoyl phosphate + L-glutamate + 2 ADP + phosphate + 2 H(+) [RHEA:18633]
  L-glutamine + H2O = L-glutamate + NH4(+) [RHEA:15889]
Step 1 of 1: carbamoyl-phosphate synthase (glutamine-hydrolyzing) (EC 6.3.5.5); carbamoyl-phosphate synthase (ammonia) (EC 6.3.4.16). Genes: carB (Bgr_05610, C6ACG8)
  hydrogencarbonate + L-glutamine + 2 ATP + H2O = carbamoyl phosphate + L-glutamate + 2 ADP + phosphate + 2 H(+) [RHEA:18633]
  hydrogencarbonate + NH4(+) + 2 ATP = carbamoyl phosphate + 2 ADP + phosphate + 2 H(+) [RHEA:18029]

Sub-pathway: L-arginine from L-ornithine and carbamoyl phosphate
Step 2 of 3: argininosuccinate synthase (EC 6.3.4.5). Genes: argG (Bgr_00220, C6AB47)
  L-citrulline + L-aspartate + ATP = 2-(N(omega)-L-arginino)succinate + AMP + diphosphate + H(+) [RHEA:10932]
Step 3 of 3: argininosuccinate lyase (EC 4.3.2.1). Genes: argH (Bgr_19780, C6AAX7)
  2-(N(omega)-L-arginino)succinate = fumarate + L-arginine [RHEA:24020]
